UDP-N-acetyl-alpha-D-glucosamine biosynthesis in Clunio marinus

Class: Nucleotide-sugar biosynthesis. Proteins placed by automatic annotation (unreviewed entries).

Sub-pathway: N-acetyl-alpha-D-glucosamine 1-phosphate from alpha-D-glucosamine 6-phosphate (route I)
Step 1 of 2: glucosamine-phosphate N-acetyltransferase (EC 2.3.1.4). Genes: CLUMA_CG020015 (A0A1J1J4W5)
  D-glucosamine 6-phosphate + acetyl-CoA = N-acetyl-D-glucosamine 6-phosphate + CoA + H(+) [RHEA:10292]
Step 2 of 2: phosphoacetylglucosamine mutase (EC 5.4.2.3). Genes: CLUMA_CG013570 (A0A1J1IP77)
  N-acetyl-alpha-D-glucosamine 1-phosphate = N-acetyl-D-glucosamine 6-phosphate [RHEA:23804]

Sub-pathway: alpha-D-glucosamine 6-phosphate from D-fructose 6-phosphate
Step 1 of 1: glutamine--fructose-6-phosphate transaminase (isomerizing) (EC 2.6.1.16). Genes: CLUMA_CG020861 (A0A1J1J6I5)
  D-fructose 6-phosphate + L-glutamine = D-glucosamine 6-phosphate + L-glutamate [RHEA:13237]
